Riboflavin biosynthesis in Actinomadura bangladeshensis

Class: Cofactor biosynthesis. Proteins placed by automatic annotation (unreviewed entries).

Sub-pathway: 2-hydroxy-3-oxobutyl phosphate from D-ribulose 5-phosphate
Step 1 of 1: 3,4-dihydroxy-2-butanone-4-phosphate synthase (EC 4.1.99.12); GTP cyclohydrolase II (EC 3.5.4.25). Genes: ribBA (E1284_15095, A0A4R4P4I8)
  D-ribulose 5-phosphate = (2S)-2-hydroxy-3-oxobutyl phosphate + formate + H(+) [RHEA:18457]
  GTP + 4 H2O = 2,5-diamino-6-hydroxy-4-(5-phosphoribosylamino)-pyrimidine + formate + 2 phosphate + 3 H(+) [RHEA:23704]

Sub-pathway: 5-amino-6-(D-ribitylamino)uracil from GTP
Step 1 of 4: GTP cyclohydrolase II (EC 3.5.4.25). Genes: ribA (E1284_34545, A0A4V6P9U0)
  GTP + 4 H2O = 2,5-diamino-6-hydroxy-4-(5-phosphoribosylamino)-pyrimidine + formate + 2 phosphate + 3 H(+) [RHEA:23704]

Sub-pathway: riboflavin from 2-hydroxy-3-oxobutyl phosphate and 5-amino-6-(D-ribitylamino)uracil
Step 1 of 2: 6,7-dimethyl-8-ribityllumazine synthase (EC 2.5.1.78). Genes: ribH (E1284_15090, A0A4V2XMU4)
  (2S)-2-hydroxy-3-oxobutyl phosphate + 5-amino-6-(D-ribitylamino)uracil = 6,7-dimethyl-8-(1-D-ribityl)lumazine + phosphate + 2 H2O + H(+) [RHEA:26152]
